AMP biosynthesis via salvage pathway in Musicola paradisiaca Ech703

Class: Purine metabolism. Proteins placed by automatic annotation (unreviewed entries).

Sub-pathway: AMP from ADP
Step 1 of 1: adenylate kinase (EC 2.7.4.3). Genes: adk (Dd703_1024, C6CBP4)
  AMP + ATP = 2 ADP [RHEA:12973]

Sub-pathway: AMP from adenine
Step 1 of 1: adenine phosphoribosyltransferase (EC 2.4.2.7). Genes: apt (Dd703_1018, C6CBN8)
  AMP + diphosphate = 5-phospho-alpha-D-ribose 1-diphosphate + adenine [RHEA:16609]
